Transport, extracellular in Rheinheimera texasensis DSM 17496
Subsystem of EMBL GEMs Rheinheimera texasensis DSM 17496, a genome-scale metabolic model of Rheinheimera texasensis DSM 17496. It holds 35 reactions and 28 genes.
The model file names no subsystems; reactions are grouped by the subsystem or pathway that their identifiers have in BiGG, VMH, KEGG or MetaCyc, so a group may be only a fragment of its pathway.

- Acetaldehyde [extracellular space] <=> Acetaldehyde [cytosol]. Acetaldehyde reversible transport, spontaneous (no gene).
- L-Alanine [extracellular space] + H+ [extracellular space] <=> L-Alanine [cytosol] + H+ [cytosol]. L alanine reversible transport via proton symport, encoded by WP_031566127.1.
- L-Alanine [extracellular space] + Sodium [extracellular space] => L-Alanine [cytosol] + Sodium [cytosol]. Alanine-Sodium symporter, encoded by WP_031570467.1.
- L-Arginine [extracellular space] + H+ [extracellular space] => L-Arginine [cytosol] + H+ [cytosol]. L arganine reversible transport via proton symport, encoded by WP_051685917.1.
- L-Aspartate [extracellular space] + 2 H+ [extracellular space] => L-Aspartate [cytosol] + 2 H+ [cytosol]. Aspartate transport via proton symport (2 H), encoded by WP_051686050.1.
- 1,5-Diaminopentane [cytosol] + H+ [extracellular space] + L-Lysine [extracellular space] => H+ [cytosol] + L-Lysine [cytosol] + 1,5-Diaminopentane [extracellular space]. Lysine/Cadaverine antiporter, encoded by WP_051685917.1.
- CO2 [extracellular space] <=> CO2 [cytosol]. CO2 transporter via diffusion, spontaneous (no gene).
- Deoxyadenosine [extracellular space] + H+ [extracellular space] => Deoxyadenosine [cytosol] + H+ [cytosol]. Deoxyadenosine transport in via proton symport, encoded by WP_031568461.1.
- Deoxycytidine [extracellular space] + H+ [extracellular space] => Deoxycytidine [cytosol] + H+ [cytosol]. Deoxycytidine transport in via proton symport, encoded by WP_031568461.1.
- Deoxyuridine [extracellular space] + H+ [extracellular space] => Deoxyuridine [cytosol] + H+ [cytosol]. Deoxyuridine transport in via proton symport, encoded by WP_031568461.1.
- Ethanolamine [extracellular space] <=> Ethanolamine [cytosol]. Ethanolamine transport via diffusion  extracellular, no gene assigned.
- L-Fucose [extracellular space] + H+ [extracellular space] <=> L-Fucose [cytosol] + H+ [cytosol]. L-fucose transport via proton symport, encoded by WP_031566917.1.
- Fumarate [extracellular space] + 2 H+ [extracellular space] => Fumarate [cytosol] + 2 H+ [cytosol]. Fumarate transport via proton symport (2 H), encoded by WP_051686050.1.
- D-Glucose [extracellular space] + H+ [extracellular space] => D-Glucose [cytosol] + H+ [cytosol]. D-glucose transport in via proton symport, encoded by WP_031567525.1.
- Glycolate [extracellular space] + H+ [extracellular space] <=> Glycolate [cytosol] + H+ [cytosol]. Glycolate transport via proton symport, reversible, no gene assigned.
- H2O [extracellular space] <=> H2O [cytosol]. H2O transport via diffusion, spontaneous (no gene).
- Hydrogen sulfide [extracellular space] <=> Hydrogen sulfide [cytosol]. H2St, spontaneous (no gene).
- H+ [extracellular space] + Potassium [extracellular space] => H+ [cytosol] + Potassium [cytosol]. Potassium reversible transport  via proton symport, encoded by WP_031565632.1 or WP_031569604.1.
- H+ [extracellular space] + Lactose [extracellular space] <=> H+ [cytosol] + Lactose [cytosol]. Lactose transport via proton symport, no gene assigned.
- H+ [extracellular space] + L-Lactate [extracellular space] <=> H+ [cytosol] + L-Lactate [cytosol]. L lactate reversible transport via proton symport, no gene assigned.
- 2 H+ [extracellular space] + L-Malate [extracellular space] => 2 H+ [cytosol] + L-Malate [cytosol]. Malate transport via proton symport (2 H), encoded by WP_051686050.1.
- Sodium [cytosol] + H+ [extracellular space] => H+ [cytosol] + Sodium [extracellular space]. Sodium proton antiporter  HNA is 11, encoded by WP_031564429.1 or WP_031564669.1 or WP_031566754.1 or WP_031566758.1 or WP_031566760.1 or WP_031566764.1 or WP_031566766.1 or WP_031568382.1 or WP_031568660.1.
- 2 Sodium [cytosol] + 3 H+ [extracellular space] => 3 H+ [cytosol] + 2 Sodium [extracellular space]. Sodium proton antiporter (H:NA is 1.5), encoded by WP_031566752.1.
- Ammonium [extracellular space] <=> Ammonium [cytosol]. Ammonia reversible transport, encoded by WP_031566941.1 (can also be spontaneous).
- NMN [extracellular space] => NMN [cytosol]. NMN permease, encoded by WP_031566741.1.
- O2 [extracellular space] <=> O2 [cytosol]. O2 transport  diffusion, spontaneous (no gene).
- H+ [extracellular space] + Phosphate [extracellular space] <=> H+ [cytosol] + Phosphate [cytosol]. Phosphate reversible transport via symport, encoded by WP_031564323.1 or WP_031568681.1.
- Sodium [extracellular space] + (R)-Pantothenate [extracellular space] <=> Sodium [cytosol] + (R)-Pantothenate [cytosol]. Pantothenate sodium symporter, encoded by WP_051686055.1.
- H+ [extracellular space] + L-Proline [extracellular space] <=> H+ [cytosol] + L-Proline [cytosol]. L proline reversible transport via proton symport, encoded by WP_031565261.1.
- Sodium [extracellular space] + L-Proline [extracellular space] => Sodium [cytosol] + L-Proline [cytosol]. Na+/Proline-L symporter, encoded by WP_031565261.1 or WP_031568897.1.
- Sodium [extracellular space] + L-Serine [extracellular space] => Sodium [cytosol] + L-Serine [cytosol]. L-serine via sodium symport, encoded by WP_084164098.1.
- Spermidine [cytosol] + H+ [extracellular space] => H+ [cytosol] + Spermidine [extracellular space]. Spermidine transport out via proton antiport, encoded by WP_031568081.1.
- 2 H+ [extracellular space] + Succinate [extracellular space] => 2 H+ [cytosol] + Succinate [cytosol]. Succinate transport via proton symport (2 H), encoded by WP_051686050.1.
- Sodium [extracellular space] + L-Threonine [extracellular space] => Sodium [cytosol] + L-Threonine [cytosol]. L-threonine  via sodium symport, encoded by WP_084164098.1.
- H+ [extracellular space] + Uridine [extracellular space] => H+ [cytosol] + Uridine [cytosol]. Uridine transport in via proton symport, encoded by WP_031568461.1.

Genes: WP_031566127.1, WP_031570467.1, WP_051685917.1, WP_051686050.1, WP_031568461.1, WP_031566917.1, WP_031567525.1, WP_031565632.1, WP_031569604.1, WP_031564429.1, WP_031564669.1, WP_031566754.1, WP_031566758.1, WP_031566760.1, WP_031566764.1, WP_031566766.1, WP_031568382.1, WP_031568660.1, WP_031566752.1, WP_031566941.1, WP_031566741.1, WP_031564323.1, WP_031568681.1, WP_051686055.1, WP_031565261.1, WP_031568897.1, WP_084164098.1, WP_031568081.1